Menaquinone biosynthesis in Nocardioides caeni

Class: Quinol/quinone metabolism. Proteins placed by automatic annotation (unreviewed entries).

Sub-pathway: menaquinol from 1,4-dihydroxy-2-naphthoate
Step 1 of 2: 1,4-dihydroxy-2-naphthoate polyprenyltransferase (EC 2.5.1.74). Genes: menA (E9934_11450, A0A4S8ND31)
  an all-trans-polyprenyl diphosphate + 1,4-dihydroxy-2-naphthoate + H(+) = a 2-demethylmenaquinol + CO2 + diphosphate [RHEA:26478]
Step 2 of 2: demethylmenaquinone methyltransferase (EC 2.1.1.163). Genes: menG (E9934_11495, A0A4V4HK44)
  a 2-demethylmenaquinol + S-adenosyl-L-methionine = a menaquinol + S-adenosyl-L-homocysteine + H(+) [RHEA:42640]

Not placed at a step:
Member: o-succinylbenzoate synthase (EC 4.2.1.113). Genes: menC (E9934_11465, A0A4S8NAN3)
  (1R,6R)-6-hydroxy-2-succinyl-cyclohexa-2,4-diene-1-carboxylate = 2-succinylbenzoate + H2O [RHEA:10196]
Member: 2-succinyl-5-enolpyruvyl-6-hydroxy-3-cyclohexene-1-carboxylic-acid synthase (EC 2.2.1.9). Genes: menD (E9934_11470, A0A4S8NAQ8)
  isochorismate + 2-oxoglutarate + H(+) = 5-enolpyruvoyl-6-hydroxy-2-succinyl-cyclohex-3-ene-1-carboxylate + CO2 [RHEA:25593]
Member: 1,4-dihydroxy-2-naphthoyl-CoA synthase (EC 4.1.3.36). Genes: menB (E9934_12945, A0A4S8N909)
  2-succinylbenzoyl-CoA + H(+) = 1,4-dihydroxy-2-naphthoyl-CoA + H2O [RHEA:26562]
